A KEGG organism pathway
Organism: Komagataeibacter nataicola (Prokaryotes > Bacteria > Alphaproteobacteria > Komagataeibacter)
Derived from the reference map by orthology, which does not show that the pathway is active here.

Reactions
* D-Glucose 1-phosphate => dTDP-glucose. dTTP + D-Glucose 1-phosphate <=> Diphosphate + dTDP-glucose (R02328, EC 2.7.7.24). Catalysed by glucose-1-phosphate thymidylyltransferase: B0W47_14490.
* dTDP-glucose => dTDP-4-oxo-6-deoxy-D-glucose. dTDP-glucose <=> dTDP-4-oxo-6-deoxy-D-glucose + H2O (R06513, EC 4.2.1.46). Catalysed by dTDP-glucose 4,6-dehydratase: B0W47_14485.

Name of this pathway: Acarbose and validamycin biosynthesis - Komagataeibacter nataicola
KEGG pathway kna00525
Class: Metabolism > Biosynthesis of other secondary metabolites
